L-serine biosynthesis in Palleronia sediminis

Class: Amino-acid biosynthesis. Proteins placed by automatic annotation (unreviewed entries).

Sub-pathway: L-serine from 3-phospho-D-glycerate
Step 1 of 3: phosphoglycerate dehydrogenase (EC 1.1.1.95); 2-oxoglutarate reductase (EC 1.1.1.399). Genes: E2L08_10775 (A0A4R6A6R6)
  (2R)-3-phosphoglycerate + NAD(+) = 3-phosphooxypyruvate + NADH + H(+) [RHEA:12641]
  (R)-2-hydroxyglutarate + NAD(+) = 2-oxoglutarate + NADH + H(+) [RHEA:49612]
Step 2 of 3: phosphoserine transaminase (EC 2.6.1.52). Genes: E2L08_10780 (A0A4R6A845)
  O-phospho-L-serine + 2-oxoglutarate = 3-phosphooxypyruvate + L-glutamate [RHEA:14329]
Step 3 of 3: phosphoserine phosphatase (EC 3.1.3.3). Genes: serB (E2L08_10785, A0A4V3B9A0)
  O-phospho-D-serine + H2O = D-serine + phosphate [RHEA:24873]
  O-phospho-L-serine + H2O = L-serine + phosphate [RHEA:21208]
